FMN biosynthesis in Streptococcus anginosus subsp. whileyi CCUG 39159

Class: Cofactor biosynthesis. Proteins placed by automatic annotation (unreviewed entries).

Sub-pathway: FMN from riboflavin (ATP route)
Step 1 of 1: riboflavin kinase (EC 2.7.1.26); FAD synthase (EC 2.7.7.2). Genes: ribF (HMPREF1043_0128, I0SM26)
  riboflavin + ATP = FMN + ADP + H(+) [RHEA:14357]
  FMN + ATP + H(+) = FAD + diphosphate [RHEA:17237]
